Organism: Paenibacillus lemnae. Proteins placed by automatic annotation (unreviewed entries).

Sub-pathway: UDP from UMP (UMPK route)
Step 1 of 1: UMP kinase (EC 2.7.4.22). Genes: pyrH (HII30_10455, A0A848M7L9)
  UMP + ATP = UDP + ADP [RHEA:24400]

Sub-pathway: CTP from UDP
Step 2 of 2: CTP synthase (glutamine hydrolyzing) (EC 6.3.4.2). Genes: pyrG (HII30_19330, A0A848MA32)
  UTP + L-glutamine + ATP + H2O = CTP + L-glutamate + ADP + phosphate + 2 H(+) [RHEA:26426]
  UTP + NH4(+) + ATP = CTP + ADP + phosphate + 2 H(+) [RHEA:16597]
  L-glutamine + H2O = L-glutamate + NH4(+) [RHEA:15889]

Pathway: CTP biosynthesis via de novo pathway (pyrimidine metabolism) in Paenibacillus lemnae.
